EMBL GEMs Romboutsia lituseburensis DSM 797: Purine and Pyrimidine Biosynthesis
Organism: Romboutsia lituseburensis DSM 797
21 reactions and 21 genes.
The model file names no subsystems; reactions are grouped by the subsystem or pathway that their identifiers have in BiGG, VMH, KEGG or MetaCyc, so a group may be only a fragment of its pathway.

- L-Aspartate + GTP + IMP => N6-(1,2-Dicarboxyethyl)-AMP + GDP + 2 H+ + Phosphate in the cytosol. Adenylosuccinate synthase (EC 6.3.4.4), encoded by WP_092727787.1.
- N6-(1,2-Dicarboxyethyl)-AMP <=> AMP + Fumarate in the cytosol. Adenylsuccinate lyase (EC 4.3.2.2), encoded by WP_092724715.1.
- (S)-2-[5-Amino-1-(5-phospho-D-ribosyl)imidazole-4-carboxamido]succinate <=> 5-Amino-1-(5-Phospho-D-ribosyl)imidazole-4-carboxamide + Fumarate in the cytosol. Adenylosuccinate lyase (EC 4.3.2.2), encoded by WP_092724715.1.
- 10-Formyltetrahydrofolate + 5-Amino-1-(5-Phospho-D-ribosyl)imidazole-4-carboxamide <=> 5-Formamido-1-(5-phospho-D-ribosyl)imidazole-4-carboxamide + 5,6,7,8-Tetrahydrofolate in the cytosol. Phosphoribosylaminoimidazolecarboxamide formyltransferase (EC 2.1.2.3), encoded by WP_092727298.1.
- H2O + IMP <=> 5-Formamido-1-(5-phospho-D-ribosyl)imidazole-4-carboxamide in the cytosol. IMP cyclohydrolase (EC 3.5.4.10), encoded by WP_092727298.1.
- 10-Formyltetrahydrofolate + N1-(5-Phospho-D-ribosyl)glycinamide <=> N2-Formyl-N1-(5-phospho-D-ribosyl)glycinamide + H+ + 5,6,7,8-Tetrahydrofolate in the cytosol. Phosphoribosylglycinamide formyltransferase (EC 2.1.2.2), encoded by WP_092727297.1.
- ATP + N2-Formyl-N1-(5-phospho-D-ribosyl)glycinamide + L-Glutamine + H2O => ADP + 2-(Formamido)-N1-(5-phospho-D-ribosyl)acetamidine + L-Glutamate + H+ + Phosphate in the cytosol. Phosphoribosylformylglycinamidine synthase (EC 6.3.5.3), encoded by WP_092727300.1.
- ATP + 2-(Formamido)-N1-(5-phospho-D-ribosyl)acetamidine => ADP + 5-amino-1-(5-phospho-D-ribosyl)imidazole + 2 H+ + Phosphate in the cytosol. Phosphoribosylaminoimidazole synthase (EC 6.3.3.1), encoded by WP_092727296.1.
- 5-amino-1-(5-phospho-D-ribosyl)imidazole + ATP + Bicarbonate => 5-phosphoribosyl-5-carboxyaminoimidazole + ADP + H+ + Phosphate in the cytosol. Phosphoribosylaminoimidazole carboxylase (EC 6.3.4.18), encoded by WP_092727284.1.
- 5-amino-1-(5-phospho-D-ribosyl)imidazole-4-carboxylate <=> 5-phosphoribosyl-5-carboxyaminoimidazole in the cytosol. Phosphoribosylaminoimidazole carboxylase (mutase rxn) (EC 5.4.99.18), encoded by WP_092727284.1.
- L-Aspartate + Carbamoyl phosphate => N-Carbamoyl-L-aspartate + H+ + Phosphate in the cytosol. Aspartate carbamoyltransferase (EC 2.1.3.2), no gene assigned.
- (S)-Dihydroorotate + H2O <=> N-Carbamoyl-L-aspartate + H+ in the cytosol. Dihydroorotase (EC 3.5.2.3), encoded by WP_092723063.1 or WP_092727252.1.
- (S)-Dihydroorotate + Menaquinone 8 => Menaquinol 8 + Orotate in the cytosol. Dihydroorotic acid (menaquinone-8), encoded by WP_092727271.1 and WP_092727272.1.
- Orotidine 5'-phosphate + Diphosphate <=> Orotate + 5-Phospho-alpha-D-ribose 1-diphosphate in the cytosol. Orotate phosphoribosyltransferase (EC 2.4.2.10), encoded by WP_092727273.1.
- L-Glutamine + H2O + 5-Phospho-alpha-D-ribose 1-diphosphate => L-Glutamate + Diphosphate + 5-Phospho-beta-D-ribosylamine in the cytosol. Glutamine phosphoribosyldiphosphate amidotransferase (EC 2.4.2.14), encoded by WP_092727295.1.
- ATP + Glycine + 5-Phospho-beta-D-ribosylamine <=> ADP + N1-(5-Phospho-D-ribosyl)glycinamide + H+ + Phosphate in the cytosol. Phosphoribosylglycinamide synthase (EC 6.3.4.13), encoded by WP_092727299.1.
- H2O + IMP + NAD+ => H+ + NADH + Xanthosine 5'-phosphate in the cytosol. IMP dehydrogenase (EC 1.1.1.205), encoded by WP_092727287.1 or WP_092727678.1.
- ATP + L-Glutamine + H2O + Xanthosine 5'-phosphate => AMP + L-Glutamate + GMP + 2 H+ + Diphosphate in the cytosol. GMP synthase (EC 6.3.5.2), encoded by WP_092727288.1.
- DATP + GMP <=> DADP + GDP in the cytosol. Guanylate kinase  GMPdATP (EC 2.7.4.8), encoded by WP_092726144.1.
- H+ + Orotidine 5'-phosphate => CO2 + UMP in the cytosol. Orotidine-5'-phosphate decarboxylase (EC 4.1.1.23), encoded by WP_092727445.1.
- 5-amino-1-(5-phospho-D-ribosyl)imidazole-4-carboxylate + L-Aspartate + ATP => (S)-2-[5-Amino-1-(5-phospho-D-ribosyl)imidazole-4-carboxamido]succinate + ADP + H+ + Phosphate in the cytosol. Phosphoribosylaminoimidazolesuccinocarboxamide synthase (EC 6.3.2.6), encoded by WP_092723066.1 or WP_092727294.1.

Genes: WP_092724715.1, WP_092727787.1, WP_092727298.1, WP_092727284.1, WP_092727271.1, WP_092727272.1, WP_092723063.1, WP_092727252.1, WP_092727297.1, WP_092726144.1, WP_092727295.1, WP_092727288.1, WP_092727287.1, WP_092727678.1, WP_092727445.1, WP_092727273.1, WP_092727299.1, WP_092727296.1, WP_092723066.1, WP_092727294.1, WP_092727300.1